Pathway: Nitrotoluene degradation - Halioglobus maricola
KEGG pathway halc00633
Organism: Halioglobus maricola (Prokaryotes > Bacteria > other Gammaproteobacteria > Halioglobus)
Genes are placed on KEGG's reference pathway by orthology. The organism may not use every step.
Class: Metabolism > Xenobiotics biodegradation and metabolism

## Reactions
* Trinitrotoluene => 4-Hydroxylamino-2,6-dinitrotoluene. Trinitrotoluene + 2 NADPH + 2 H+ <=> 4-Hydroxylamino-2,6-dinitrotoluene + 2 NADP+ + H2O (R08014, EC 1.-.-.-). Catalysed by N-ethylmaleimide reductase: EY643_08385, EY643_08405.
* Trinitrotoluene => 4-Hydroxylamino-2,6-dinitrotoluene. Trinitrotoluene + 2 NADH + 2 H+ <=> 4-Hydroxylamino-2,6-dinitrotoluene + 2 NAD+ + H2O (R08017, EC 1.-.-.-). Catalysed by N-ethylmaleimide reductase: EY643_08385, EY643_08405.
* Trinitrotoluene => 2-Hydroxylamino-4,6-dinitrotoluene. Trinitrotoluene + 2 NADH + 2 H+ <=> 2-Hydroxylamino-4,6-dinitrotoluene + 2 NAD+ + H2O (R08042, EC 1.-.-.-). Catalysed by N-ethylmaleimide reductase: EY643_08385, EY643_08405.
* 2,4-Dinitrotoluene => 4-Methyl-5-nitrocatechol. 2,4-Dinitrotoluene + NADH + Oxygen + H+ <=> 4-Methyl-5-nitrocatechol + NAD+ + Nitrite (R09233, EC 1.14.12.24). Catalysed by naphthalene 1,2-dioxygenase ferredoxin component: EY643_05350.
